Phenylalanine metabolism - Stutzerimonas kunmingensis
KEGG pathway pkg00360
Organism: Stutzerimonas kunmingensis (Prokaryotes > Bacteria > other Gammaproteobacteria > Stutzerimonas)
Projected from a reference pathway through KEGG orthologs, so not all of it need apply to this organism.
Class: Metabolism > Amino acid metabolism

Reactions
5-Carboxy-2-pentenoyl-CoA => (3S)-3-Hydroxyadipyl-CoA. 5-Carboxy-2-pentenoyl-CoA + H2O <=> (3S)-3-Hydroxyadipyl-CoA (R06942, EC 4.2.1.17). Catalysed by enoyl-CoA hydratase: LW136_10805.
(3S)-3-Hydroxyadipyl-CoA => 3-Oxoadipyl-CoA. (3S)-3-Hydroxyadipyl-CoA + NAD+ <=> 3-Oxoadipyl-CoA + NADH + H+ (R06941, EC 1.1.1.157). Catalysed by 3-hydroxybutyryl-CoA dehydrogenase: LW136_19870.
Phenylpyruvate <=> L-Phenylalanine. L-Phenylalanine + 2-Oxoglutarate <=> Phenylpyruvate + L-Glutamate (R00694, EC 2.6.1.1, 2.6.1.57, 2.6.1.9). Catalysed by aspartate aminotransferase: LW136_03495; histidinol-phosphate aminotransferase: hisC (LW136_13055), hisC (LW136_17045); aromatic-amino-acid transaminase: LW136_06195.
D-Phenylalanine => Phenylpyruvate. D-Phenylalanine + H2O + Quinone <=> Phenylpyruvate + Ammonia + Hydroquinone (R01374, EC 1.4.5.1). Catalysed by D-amino-acid dehydrogenase: LW136_00545, LW136_12380, dadA (LW136_19835).
Phenylpyruvate => 2-Hydroxyphenylacetate. Phenylpyruvate + Oxygen <=> 2-Hydroxyphenylacetate + CO2 (R01372, EC 1.13.11.27). Catalysed by 4-hydroxyphenylpyruvate dioxygenase: hppD (LW136_18335).
2-Phenylacetamide => Phenylacetic acid. 2-Phenylacetamide + H2O <=> Phenylacetic acid + Ammonia (R02540, EC 3.5.1.4). Catalysed by amidase: LW136_17670, LW136_17685.
L-Phenylalanine => 2-Phenylacetamide. L-Phenylalanine + Oxygen <=> 2-Phenylacetamide + CO2 (R00698, EC 1.11.1.21). Catalysed by catalase-peroxidase: katG (LW136_09180).
L-Phenylalanine => L-Tyrosine. Tetrahydrobiopterin + L-Phenylalanine + Oxygen <=> Dihydrobiopterin + L-Tyrosine + H2O (R01795, EC 1.14.16.1). Catalysed by phenylalanine-4-hydroxylase: phhA (LW136_03505).
